Organism: Pseudonocardia cypriaca. Proteins placed by automatic annotation (unreviewed entries).

Member: cytochrome-c oxidase (EC 7.1.1.9). Genes: FB388_5613 (A0A543FX15), FB388_3121 (A0A543GI16)
  4 Fe(II)-[cytochrome c] + O2 + 8 H(+)(in) = 4 Fe(III)-[cytochrome c] + 2 H2O + 4 H(+)(out) [RHEA:11436]

Pathway: oxidative phosphorylation (energy metabolism) in Pseudonocardia cypriaca.
